Organism: Paenibacillus lutrae. Proteins placed by automatic annotation (unreviewed entries).

Sub-pathway: CoA from (R)-pantothenate
Step 1 of 5: pantothenate kinase (EC 2.7.1.33). Genes: coaX (EDM21_22235, A0A7X3FLZ4)
  (R)-pantothenate + ATP = (R)-4'-phosphopantothenate + ADP + H(+) [RHEA:16373]
Step 3 of 5: phosphopantothenoylcysteine decarboxylase (EC 4.1.1.36); phosphopantothenate--cysteine ligase (CTP) (EC 6.3.2.5). Genes: coaBC (EDM21_06780, A0A7X3FGC4)
  N-[(R)-4-phosphopantothenoyl]-L-cysteine + H(+) = (R)-4'-phosphopantetheine + CO2 [RHEA:16793]
  (R)-4'-phosphopantothenate + L-cysteine + CTP = N-[(R)-4-phosphopantothenoyl]-L-cysteine + CMP + diphosphate + H(+) [RHEA:19397]
Step 4 of 5: pantetheine-phosphate adenylyltransferase (EC 2.7.7.3). Genes: coaD (EDM21_06630, A0A7X3FGA5)
  (R)-4'-phosphopantetheine + ATP + H(+) = 3'-dephospho-CoA + diphosphate [RHEA:19801]
Step 5 of 5: dephospho-CoA kinase (EC 2.7.1.24). Genes: coaE (EDM21_02630, A0A7X3FEX5)
  3'-dephospho-CoA + ATP = ADP + CoA + H(+) [RHEA:18245]

Pathway: coenzyme A biosynthesis (cofactor biosynthesis) in Paenibacillus lutrae.
